Pathway: Streptomycin biosynthesis - Acinetobacter faecalis ANC 7201
KEGG pathway afal00521
Organism: Acinetobacter faecalis ANC 7201
Derived from the reference map by orthology, which does not show that the pathway is active here.
Only part of this genome's gene assignments is listed here.
Class: Metabolism > Biosynthesis of other secondary metabolites

[Reactions]
1D-myo-Inositol 3-phosphate => myo-Inositol. 1D-myo-Inositol 3-phosphate + H2O <=> myo-Inositol + Orthophosphate (R01187, EC 3.1.3.25). Catalysed by myo-inositol-1(or 4)-monophosphatase: P3S51_11440.
